AGORA2 Bifidobacterium pullorum LMG 21816: Valine, leucine, and isoleucine metabolism
Organism: Bifidobacterium pullorum LMG 21816
19 reactions and 10 genes.

1. (R)-2,3-Dihydroxy-3-methylpentanoate:NADP+ oxidoreductase (23DHMPO), EC 1.1.1.86
   (R)-2,3-Dihydroxy-3-methylpentanoate + NADP+ ⇌ (R)-3-Hydroxy-3-methyl-2-oxopentanoate + H+ + NADPH  (cytosol)
   Genes: BPULL_RS05130 or BPULL_RS05135

2. (S)-2-Aceto-2-hydroxybutanoate isomerase (2AHBUTI), EC 1.1.1.86, 5.4.99.3
   (S)-2-Aceto-2-hydroxybutanoate ⇌ (R)-3-Hydroxy-3-methyl-2-oxopentanoate  (cytosol)
   Genes: BPULL_RS05135 or BPULL_RS05130

3. dihydroxy-acid dehydratase (2,3-dihydroxy-3-methylbutanoate) (DHAD1), EC 4.2.1.9
   (R)-2,3-Dihydroxy-3-methylbutanoate → 3-methyl-2-oxobutanoate + H2O  (cytosol)
   Genes: BPULL_RS04255

4. 3-methyl-2-oxobutanoate synthase (3MOBS), EC 2.3.3.13, 4.1.3.12
   3-Carboxy-3-hydroxy-4-methylpentanoate + CoA + H+ ⇌ 3-methyl-2-oxobutanoate + Acetyl-CoA + H2O  (cytosol)
   Genes: BPULL_RS08055

5. Valine Transaminase (VALTA), EC 2.6.1.42, 2.6.1.6
   2-Oxoglutarate + L-valine ⇌ 3-methyl-2-oxobutanoate + L-glutamate  (cytosol)
   Genes: BPULL_RS01775

6. Isoleucine Transaminase (ILETA), EC 2.6.1.42
   2-Oxoglutarate + L-isoleucine ⇌ 3-methyl-2-oxopentanoate + L-glutamate  (cytosol)
   Genes: BPULL_RS01775

7. 2-oxoisovalerate dehydrogenase (acylating; 3-methyl-2-oxopentanoate) (OIVD3), EC 1.2.1.25
   3-methyl-2-oxopentanoate + CoA + NAD+ → 2-methylbutanoyl-CoA(4-) + CO2 + NADH  (cytosol)

8. Leucine Transaminase (LEUTA), EC 2.6.1.42, 2.6.1.6, 2.6.1.67
   2-Oxoglutarate + L-leucine ⇌ 4-methyl-2-oxopentanoate + L-glutamate  (cytosol)
   Genes: BPULL_RS01775

9. 2-oxoisovalerate dehydrogenase (acylating; 4-methyl-2-oxopentaoate) (OIVD1r), EC 1.2.1.25
   4-methyl-2-oxopentanoate + CoA + NAD+ ⇌ CO2 + Isovaleryl-CoA + NADH  (cytosol)

10. Dihydroxy-acid dehydratase (2,3-dihydroxy-3-methylpentanoate) (DHAD2), EC 4.2.1.9
   (R)-2,3-Dihydroxy-3-methylpentanoate → 3-methyl-2-oxopentanoate + H2O  (cytosol)
   Genes: BPULL_RS04255

11. 3-isopropylmalate dehydrogenase (EC 1.1.1.85) (IPMDr)
   3-Carboxy-2-hydroxy-4-methylpentanoate + NAD+ ⇌ 3-Carboxy-4-methyl-2-oxopentanoate + H+ + NADH  (cytosol)
   Genes: BPULL_RS02835

12. 3-isopropylmalate dehydratase (IPPMIa), EC 4.2.1.33
   3-Carboxy-2-hydroxy-4-methylpentanoate ⇌ 2-Isopropylmaleate + H2O  (cytosol)
   Genes: BPULL_RS07360 or BPULL_RS07365 or (BPULL_RS07365 and BPULL_RS07360)

13. 2-isopropylmalate hydratase (IPPMIb), EC 4.2.1.33
   2-Isopropylmaleate + H2O ⇌ 3-Carboxy-3-hydroxy-4-methylpentanoate  (cytosol)
   Genes: BPULL_RS07360 or BPULL_RS07365 or (BPULL_RS07360 and BPULL_RS07365)

14. ketol-acid reductoisomerase (2,3-dihydroxy-3-methylbutanoate) (KARA1), EC 1.1.1.86
   (R)-2,3-Dihydroxy-3-methylbutanoate + NADP+ ⇌ (S)-2-Acetolactate + H+ + NADPH  (cytosol)
   Genes: BPULL_RS05130 or BPULL_RS05135

15. 2-Acetolactate pyruvate-lyase (carboxylating) (ACLS_b), EC 2.2.1.6
   (S)-2-Acetolactate + Thiamine diphosphate ⇌ Hydroxy ethyl Thiamin diphosphate + Pyruvate  (cytosol)
   Genes: BPULL_RS07210 and BPULL_RS07205

16. (S)-2-Aceto-2-hydroxybutanoate pyruvate-lyase (carboxylating) (ACHBPL), EC 2.2.1.6
   2-Oxobutanoate + Hydroxy ethyl Thiamin diphosphate ⇌ (S)-2-Aceto-2-hydroxybutanoate + Thiamine diphosphate  (cytosol)
   Genes: BPULL_RS07210 and BPULL_RS07205

17. pyruvatethiamin diphosphate acetaldehydetransferase (ACLS_a), EC 2.2.1.6
   H+ + Pyruvate + Thiamine diphosphate → CO2 + Hydroxy ethyl Thiamin diphosphate  (cytosol)
   Genes: BPULL_RS07210 and BPULL_RS07205

18. (S)-2-Acetolactate isomerase (ALACI), EC 5.4.99.3, 1.1.1.86
   (S)-2-Acetolactate ⇌ 2-Oxo-3-hydroxyisovalerate  (cytosol)
   Genes: BPULL_RS05130 or BPULL_RS05135

19. ketol-acid reductoisomerase (2,3-dihydroxy-3-methylbutanoate) (KARA3), EC 1.1.1.86
   (R)-2,3-Dihydroxy-3-methylbutanoate + NADP+ ⇌ 2-Oxo-3-hydroxyisovalerate + H+ + NADPH  (cytosol)
   Genes: BPULL_RS05130 or BPULL_RS05135